Target: A6KCC4
Organism: Rattus norvegicus (translated from human by orthology)
Identifier: A6KCC4

Regulation collected from pathway and interaction resources:
- Hhip activates or inhibits A6KCC4 [CancerCellMap, CellPhoneDB, Cui2007, DIP, HINT, HPRD, IntAct, Lit-BM-17, NetPath, SignaLink3, Wang; PMID 10050855, 11435703, 19561611, 19561609, 23331499]
- Signalling regulators without a cited paper, each activates A6KCC4: Hhat [KEGG-MEDICUS]